Butanoate metabolism - Deefgea piscis
KEGG pathway dee00650
Organism: Deefgea piscis (Prokaryotes > Bacteria > Betaproteobacteria > Deefgea)
The steps and any description are KEGG's general ones. This genome's genes are matched to them by orthology.
Class: Metabolism > Carbohydrate metabolism

## GABA (gamma-Aminobutyrate) shunt (module M00027, complete in this genome)
Step 1: L-Glutamate => 4-Aminobutanoate. L-Glutamate <=> 4-Aminobutanoate + CO2 (R00261, EC 4.1.1.15). Catalysed by glutamate decarboxylase: HQN60_09825.
Step 2: 4-Aminobutanoate <=> Succinate semialdehyde. 4-Aminobutanoate + 2-Oxoglutarate <=> Succinate semialdehyde + L-Glutamate (R01648, EC 2.6.1.19). Catalysed by 4-aminobutyrate aminotransferase: gabT (HQN60_08705).
Step 3: Succinate semialdehyde => Succinate. Succinate semialdehyde + NAD+ + H2O <=> Succinate + NADH + H+ (R00713, EC 1.2.1.16). Catalysed by succinate-semialdehyde dehydrogenase / glutarate-semialdehyde dehydrogenase: HQN60_08700. Alternatively: Succinate semialdehyde + NADP+ + H2O <=> Succinate + NADPH + H+ (R00714, EC 1.2.1.16, 1.2.1.79). Catalysed by succinate-semialdehyde dehydrogenase / glutarate-semialdehyde dehydrogenase: HQN60_08700.

## Further reactions
- Acetyl-CoA <=> Acetoacetyl-CoA. 2 Acetyl-CoA <=> CoA + Acetoacetyl-CoA (R00238, EC 2.3.1.9). Catalysed by acetyl-CoA C-acetyltransferase: HQN60_14705.
- Acetoacetate <=> (R)-3-Hydroxybutanoate. (R)-3-Hydroxybutanoate + NAD+ <=> Acetoacetate + NADH + H+ (R01361, EC 1.1.1.30). Catalysed by 3-hydroxybutyrate dehydrogenase: HQN60_06605.
- Succinate <=> Fumarate. Quinone + Succinate <=> Hydroquinone + Fumarate (R02164, EC 1.3.5.1). Catalysed by succinate dehydrogenase flavoprotein subunit: sdhA (HQN60_13135); succinate dehydrogenase iron-sulfur subunit: HQN60_13140; succinate dehydrogenase cytochrome b subunit: sdhC (HQN60_13125); succinate dehydrogenase membrane anchor subunit: sdhD (HQN60_13130).
- Pyruvate => Acetyl-CoA. Acetyl-CoA + Formate <=> CoA + Pyruvate (R00212, EC 2.3.1.54). Catalysed by formate C-acetyltransferase: pflB (HQN60_00725).
- Pyruvate => (S)-2-Acetolactate. (S)-2-Acetolactate + CO2 <=> 2 Pyruvate (R00226, EC 2.2.1.6). Catalysed by acetolactate synthase I/II/III large subunit: ilvB (HQN60_08355); acetolactate synthase I/III small subunit: ilvN (HQN60_08350).
- Butanal => Butanoyl-CoA. Butanal + CoA + NAD+ <=> Butanoyl-CoA + NADH + H+ (R01172, EC 1.2.1.10). Catalysed by acetaldehyde dehydrogenase / alcohol dehydrogenase: adhE (HQN60_13585).
- (S)-3-Hydroxybutanoyl-CoA <=> Acetoacetyl-CoA. (S)-3-Hydroxybutanoyl-CoA + NAD+ <=> Acetoacetyl-CoA + NADH + H+ (R01975, EC 1.1.1.35). Catalysed by 3-hydroxyacyl-CoA dehydrogenase: HQN60_14135.
- (R)-3-Hydroxybutanoyl-CoA <=> Acetoacetyl-CoA. (R)-3-Hydroxybutanoyl-CoA + NADP+ <=> Acetoacetyl-CoA + NADPH + H+ (R01977, EC 1.1.1.36). Catalysed by acetoacetyl-CoA reductase: phbB (HQN60_13795).
- (R)-3-Hydroxybutanoyl-CoA <=> Crotonoyl-CoA. (R)-3-Hydroxybutanoyl-CoA <=> Crotonoyl-CoA + H2O (R03027, EC 4.2.1.55). Catalysed by 3-hydroxybutyryl-CoA dehydratase: HQN60_00970.
- (R)-3-Hydroxybutanoyl-CoA <=> Poly-beta-hydroxybutyrate. n (R)-3-Hydroxybutanoyl-CoA <=> Poly-beta-hydroxybutyrate + n CoA (R04254, EC 2.3.1.304). Catalysed by poly[(R)-3-hydroxyalkanoate] polymerase subunit PhaC: HQN60_10810, phaC (HQN60_14710).

## Modules complete in this genome
- GABA (gamma-Aminobutyrate) shunt (M00027)
